Clusters of the STRING functional association network
Organism: Gallus gallus

Mixed, incl. Protein of unknown function (DUF1151), and Negative regulation of vesicle fusion: FAM107A, THSD7B, RCAN2, PNKD, CD300LG, TRARG1
glucose-6-phosphatase activity, and Neomycin, kanamycin and gentamicin biosynthesis: HKDC1, G6PC2, GCK, G6PC, G6PC3, HK2
Mixed, incl. Exonuclease domain in DNA-polymerase alpha and epsilon chain, ribonuclease T and other exonucleases, and DNA replication, removal of RNA primer: DUS3L, REXO5, ADAMTS10, RGS3, ABHD17A, C22H2ORF42, DAPK3, REXO2, RSBN1L, ANP32B, SCAMP4, ENSGALP00000067720, ENSGALP00000070027, REXO1, REXO4
Mixed, incl. Acidic leucine-rich nuclear phosphoprotein 32, and SCAMP family: DUS3L, ABHD17A, DAPK3, ANP32B, SCAMP4
Exonuclease domain in DNA-polymerase alpha and epsilon chain, ribonuclease T and other exonucleases: REXO5, REXO2, ENSGALP00000070027, REXO1, REXO4
Mostly uncharacterized, incl. EH domain, and FAM196 family: TMPRSS4, EHD4, LRRC34, GOLIM4, LYPD6, ADAMTS6, PPWD1, TMEM174, EGFL6, SERINC2, LRRC31, C12orf75, INSYN2B, USP15, KCNS2, NIPAL2, TTC9, MATN2, CPQ, C6orf132
Mostly uncharacterized, incl. EH domain, and FAM196 family: TMPRSS4, EHD4, LRRC34, GOLIM4, LYPD6, ADAMTS6, PPWD1, TMEM174, EGFL6, LRRC31, C12orf75, INSYN2B, TTC9, C6orf132
Mixed, incl. EH domain, and FAM196 family: EHD4, LRRC34, LYPD6, EGFL6, INSYN2B
Mixed, incl. Regulation of growth rate, and Tetratricopeptide repeat: TMPRSS4, GOLIM4, C12orf75, TTC9, C6orf132
Mixed, incl. DUSP-like superfamily, and Peptidase family M20/M25/M40: SERINC2, USP15, KCNS2, NIPAL2, MATN2, CPQ
Mostly uncharacterized, incl. Olfactomedin-like domains, and Six-bladed beta-propeller, TolB-like: FBXL17, FAM192A, RSBN1, OLFML3, OLFM3, HHATL, RBP2, EPHX4, SH2D4A, LMBRD2, DEPDC1B, TMEM39A, RAI2, TRIM71, MYOC, LRRTM3, ZBTB1, ONECUT3, C1H21ORF91, CDC42SE2, RIT2, MLLT6, IFI30, HMMR, SECISBP2L, TVP23A, BNC2, FAM214A, PLA2G4F, ATP8B2, ZNF330, ZNF609, ADCY8, FBN2, TENM1, GSC, ENSGALP00000065597, RLF, SMAP1, BICC1, CCDC15, SCML2, ZBTB7A, DENND5B, LOC107051359, BTBD2, MEX3D, FSTL4, CAMK1G, CAPSL
Mostly uncharacterized, incl. Olfactomedin-like domains, and RUN domain: RSBN1, OLFML3, OLFM3, HHATL, RBP2, SH2D4A, LMBRD2, DEPDC1B, RAI2, MYOC, LRRTM3, ZBTB1, ONECUT3, CDC42SE2, RIT2, MLLT6, IFI30, BNC2, FAM214A, ATP8B2, ZNF609, SMAP1, CCDC15, SCML2, ZBTB7A, DENND5B, LOC107051359, BTBD2, MEX3D, FSTL4, CAMK1G, CAPSL
Mostly uncharacterized, incl. RNA binding Region, and Sine oculis-binding protein: SH2D4A, LMBRD2, DEPDC1B, RAI2, ONECUT3, CDC42SE2, RIT2, IFI30, BNC2, FAM214A, ATP8B2, ZNF609, CCDC15, SCML2, ZBTB7A, BTBD2, MEX3D, CAPSL
Mostly uncharacterized, incl. RNA binding Region, and Sine oculis-binding protein: SH2D4A, LMBRD2, DEPDC1B, RAI2, CDC42SE2, RIT2, IFI30, BNC2, ZNF609, CCDC15, SCML2, CAPSL
Mixed, incl. Sine oculis-binding protein, and LMBR1-like membrane protein: LMBRD2, DEPDC1B, RAI2, RIT2, CAPSL
Mixed, incl. Chromosome segregation during meiosis, and PHR domain: ONECUT3, FAM214A, ATP8B2, BTBD2, MEX3D
Mixed, incl. Olfactomedin-like domains, and RUN domain: RSBN1, OLFML3, OLFM3, HHATL, RBP2, MYOC, LRRTM3, ZBTB1, MLLT6, SMAP1, DENND5B, LOC107051359, FSTL4, CAMK1G
Mixed, incl. RUN domain, and Positive regulation of lymphoid progenitor cell differentiation: RBP2, ZBTB1, MLLT6, SMAP1, DENND5B, CAMK1G
Olfactomedin-like domains, and Histone H4-methyl-lysine-20 demethylase activity: RSBN1, OLFML3, OLFM3, MYOC, LOC107051359
Mostly uncharacterized, incl. Six-bladed beta-propeller, TolB-like, and Larval development: FBXL17, FAM192A, EPHX4, TMEM39A, TRIM71, C1H21ORF91, HMMR, SECISBP2L, TVP23A, PLA2G4F, ZNF330, ADCY8, FBN2, TENM1, GSC, ENSGALP00000065597, RLF, BICC1
Mostly uncharacterized, incl. Larval development, and Epoxide hydrolase-like: FBXL17, FAM192A, EPHX4, C1H21ORF91, HMMR, TVP23A, PLA2G4F, ZNF330, ADCY8, FBN2, GSC, RLF
Mixed, incl. Epoxide hydrolase-like, and Hexose mediated signaling: EPHX4, HMMR, TVP23A, PLA2G4F, ADCY8, FBN2
Mostly uncharacterized, incl. Arginine binding, and Cohesin loading factor: KPNA6, FAT2, SDR42E2, VMA21, USP53, TTC39C, DENND4C, DUSP27, GPR83, VSTM5, C1H11ORF54, B3GNT9, NDUFAF2, COL27A1, TM4SF1a, SLC36A1, MCMDC2, TMC6, MRVI1, CELF6, HEPHL1, WISP1, SMCO4
Mostly uncharacterized, incl. Cohesin loading factor, and MRVI1 protein: KPNA6, FAT2, VMA21, USP53, TTC39C, DENND4C, DUSP27, COL27A1, SLC36A1, TMC6, MRVI1, HEPHL1, WISP1
Mixed, incl. MRVI1 protein, and Multicopper oxidase: KPNA6, FAT2, VMA21, DUSP27, SLC36A1, TMC6, MRVI1, HEPHL1
Mixed, incl. Cohesin loading factor, and Insulin-responsive compartment: USP53, TTC39C, DENND4C, COL27A1, WISP1
Pentose-phosphate shunt: PGD, RBM45, PGLS, RPEL1, RPIA
Mixed, incl. Arginine binding, and 3-beta hydroxysteroid dehydrogenase/isomerase: SDR42E2, GPR83, VSTM5, C1H11ORF54, B3GNT9, NDUFAF2, TM4SF1a, MCMDC2, CELF6, SMCO4
Mixed, incl. 3-beta hydroxysteroid dehydrogenase/isomerase, and NADH ubiquinone oxidoreductase subunit NDUFA12: SDR42E2, GPR83, B3GNT9, NDUFAF2, MCMDC2
Mostly uncharacterized, incl. Golgi 4-transmembrane spanning transporter, and Regulation of lysosomal lumen pH: TMEM9, CLK3, CBFA2T2, EGFLAM, SLC35E1, KRT9, TAX1BP3, PRDM6, SAXO2, SPOCK1, B4GALT5, LBH, SLC6A15, DENND2A, CPLX1, TMEM175, CASP8AP2, LAPTM4A, TM9SF2, RGCC, ANKRD42, TPGS2, NR2C2AP, NXPH2, KLHL26, LAPTM4B, PRDM14, PI15, ARRDC2, LAPTM5, C8orf34, ZIC5, UCKL1, TMEM230, PERM1, C2H6orf52, CREG1, TMEM165, CKS1B, CD164, CIB3, SEMA6D, SRPX, TMEM86A, RANBP3L, ATP8A1, ADGRD2, SCAMP5, CDC42EP3, ERICH3, SLC25A42
Mostly uncharacterized, incl. Golgi 4-transmembrane spanning transporter, and Regulation of lysosomal lumen pH: TMEM9, CBFA2T2, EGFLAM, PRDM6, SPOCK1, B4GALT5, SLC6A15, DENND2A, LAPTM4A, TM9SF2, ANKRD42, NXPH2, LAPTM4B, PRDM14, PI15, LAPTM5, C8orf34, PERM1, C2H6orf52, CREG1, TMEM165, CKS1B, CD164, SEMA6D, TMEM86A, RANBP3L, ADGRD2, CDC42EP3
Mostly uncharacterized, incl. Cdc42 effector, and Neutral amino acid SLC6 transporter: CBFA2T2, EGFLAM, PRDM6, SPOCK1, SLC6A15, DENND2A, ANKRD42, PRDM14, PI15, C8orf34, C2H6orf52, RANBP3L, ADGRD2, CDC42EP3
Mixed, incl. Cdc42 effector, and Neutral amino acid SLC6 transporter: SPOCK1, SLC6A15, PI15, ADGRD2, CDC42EP3
Mixed, incl. Germ-line stem cell population maintenance, and NHR2-like: CBFA2T2, PRDM6, ANKRD42, PRDM14, C2H6orf52
Mixed, incl. Golgi 4-transmembrane spanning transporter, and Regulation of lysosomal lumen pH: TMEM9, B4GALT5, LAPTM4A, TM9SF2, NXPH2, LAPTM4B, LAPTM5, PERM1, CREG1, TMEM165, CKS1B, CD164, SEMA6D, TMEM86A
Mixed, incl. CD164-related protein, and Pyridoxamine 5-phosphate oxidase: TMEM9, B4GALT5, TM9SF2, PERM1, CREG1, TMEM165, CD164
Mixed, incl. Golgi 4-transmembrane spanning transporter, and Neurexophilin: LAPTM4A, NXPH2, LAPTM4B, LAPTM5, CKS1B, SEMA6D, TMEM86A
Mostly uncharacterized, incl. Phagolysosome assembly, and LBH domain: CLK3, SLC35E1, KRT9, TAX1BP3, SAXO2, LBH, CPLX1, TMEM175, CASP8AP2, RGCC, TPGS2, NR2C2AP, KLHL26, ARRDC2, ZIC5, UCKL1, TMEM230, CIB3, SRPX, ATP8A1, SCAMP5, ERICH3, SLC25A42
Mixed, incl. LBH domain, and Contact inhibition: TAX1BP3, SAXO2, LBH, CPLX1, RGCC, KLHL26, ARRDC2, SRPX, ATP8A1, ERICH3
Mixed, incl. Kelch repeat type 2, and Phosphatidylserine flippase activity: SAXO2, CPLX1, KLHL26, ATP8A1, ERICH3
